Vitamins and Cofactor Biosynthesis in Oceanibaculum pacificum MCCC 1A02656
Subsystem of EMBL GEMs Oceanibaculum pacificum MCCC 1A02656, a genome-scale metabolic model of Oceanibaculum pacificum MCCC 1A02656. It holds 6 reactions and 4 genes.
The model file names no subsystems; reactions are grouped by the subsystem or pathway that their identifiers have in BiGG, VMH, KEGG or MetaCyc, so a group may be only a fragment of its pathway.

reaction | equation | compartment | EC | gene rule | PMID
ACPS: Acyl Carrier Protein Synthase | CoA + H2O -> 2 H+ + Pantetheine 4'-phosphate + Adenosine 3',5'-bisphosphate | cytosol | 3.6.1.- | WP_067560170.1 | -
CPPPGOAN2: Oxygen Independent coproporphyrinogen-III oxidase | 2 S-Adenosyl-L-methionine + Coproporphyrinogen III + 2 NADPH + 2 Ferredoxin (oxidized form 4:2) -> 2 CO2 + 2 5'-Deoxyadenosine + 2 H+ + 2 L-Methionine + 2 NADP+ + Protoporphyrinogen IX + 2 Ferredoxin (reduced form 4:2) | cytosol | - | WP_067551237.1 | -
HMPK2: Hydroxymethylpyrimidine kinase (CTP) | 4-Amino-5-hydroxymethyl-2-methylpyrimidine + CTP -> 4-Amino-2-methyl-5-phosphomethylpyrimidine + CDP + H+ | cytosol | - | WP_067558242.1 | -
HMPK3: Hydroxymethylpyrimidine kinase (UTP) | 4-Amino-5-hydroxymethyl-2-methylpyrimidine + UTP -> 4-Amino-2-methyl-5-phosphomethylpyrimidine + H+ + UDP | cytosol | - | WP_067558242.1 | -
HMPK4: Hydroxymethylpyrimidine kinase (GTP) | 4-Amino-5-hydroxymethyl-2-methylpyrimidine + GTP -> 4-Amino-2-methyl-5-phosphomethylpyrimidine + GDP + H+ | cytosol | - | WP_067558242.1 | -
PPNCL: Phosphopantothenate-cysteine ligase | D-4'-Phosphopantothenate + CTP + L-Cysteine -> N-((R)-4-Phosphopantothenoyl)-L-cysteine + CDP + H+ + Phosphate | cytosol | 6.3.2.5 | WP_067551210.1 | -